A KEGG organism pathway
Organism: Kyrpidia tusciae (Prokaryotes > Bacteria > Bacilli > Kyrpidia)
Genes are placed on KEGG's reference pathway by orthology. The organism may not use every step.

[Reaction sequence 1]
1. L-Glutamyl-tRNA(Glu) => (S)-4-Amino-5-oxopentanoate. L-Glutamyl-tRNA(Glu) + NADPH + H+ <=> (S)-4-Amino-5-oxopentanoate + tRNA(Glu) + NADP+ (R04109, EC 1.2.1.70). Catalysed by glutamyl-tRNA reductase: Btus_0649.
2. (S)-4-Amino-5-oxopentanoate => 5-Aminolevulinate. 5-Aminolevulinate <=> (S)-4-Amino-5-oxopentanoate (R02272, EC 5.4.3.8). Catalysed by glutamate-1-semialdehyde 2,1-aminomutase: Btus_0656, Btus_1082.
3. 5-Aminolevulinate => Porphobilinogen. 2 5-Aminolevulinate <=> Porphobilinogen + 2 H2O (R00036, EC 4.2.1.24). Catalysed by porphobilinogen synthase: Btus_0654.
4. Porphobilinogen => Hydroxymethylbilane. 4 Porphobilinogen + H2O <=> Hydroxymethylbilane + 4 Ammonia (R00084, EC 2.5.1.61). Catalysed by hydroxymethylbilane synthase: Btus_0652.
5. Hydroxymethylbilane => Uroporphyrinogen III. Hydroxymethylbilane <=> Uroporphyrinogen III + H2O (R03165, EC 4.2.1.75). Catalysed by uroporphyrinogen III methyltransferase / synthase: Btus_0653.
6. Uroporphyrinogen III => Precorrin 2. 2 S-Adenosyl-L-methionine + Uroporphyrinogen III <=> 2 S-Adenosyl-L-homocysteine + Precorrin 2 (R03194, EC 2.1.1.107). Catalysed by uroporphyrinogen III methyltransferase / synthase: Btus_0653.
7. Precorrin 2 => Sirohydrochlorin. Precorrin 2 + NAD+ <=> Sirohydrochlorin + NADH + H+ (R03947, EC 1.3.1.76). Catalysed by precorrin-2 dehydrogenase: Btus_0651.
8. Sirohydrochlorin => Siroheme. Siroheme + 2 H+ <=> Fe2+ + Sirohydrochlorin (R02864, EC 4.99.1.4). Catalysed by sirohydrochlorin ferrochelatase: Btus_1798.

[Reaction sequence 2]
1. Siroheme => 12,18-Didecarboxysiroheme. Siroheme <=> 12,18-Didecarboxysiroheme + 2 CO2 (R12000, EC 4.1.1.111). Catalysed by siroheme decarboxylase: Btus_0655.
2. 12,18-Didecarboxysiroheme <=> Fe-coproporphyrin III (R12001). Catalysed by Fe-coproporphyrin III synthase: Btus_2570.
3. Fe-coproporphyrin III => Heme. Fe-coproporphyrin III + 2 S-Adenosyl-L-methionine <=> Heme + 2 CO2 + 2 5'-Deoxyadenosine + 2 L-Methionine (R12002, EC 1.3.98.6). Catalysed by AdoMet-dependent heme synthase: Btus_2569. Alternatively: Fe-coproporphyrin III + 2 Hydrogen peroxide <=> Heme + 2 CO2 + 4 H2O (R11522, EC 1.3.98.5). Catalysed by hydrogen peroxide-dependent heme synthase: Btus_1292.

[Reaction sequence 3]
1. Uroporphyrinogen III => Precorrin 2. Reaction R03194 (Btus_0653), as in step 6 of reaction sequence 1.
2. Precorrin 2 => Sirohydrochlorin. Reaction R03947 (Btus_0651), as in step 7 of reaction sequence 1.
3. Sirohydrochlorin => Cobalt-sirohydrochlorin. Sirohydrochlorin + Cobalt ion <=> Cobalt-sirohydrochlorin + 2 H+ (R05807, EC 4.99.1.3). Catalysed by sirohydrochlorin cobaltochelatase: Btus_0412.
4. Cobalt-sirohydrochlorin => Cobalt-factor III. Cobalt-sirohydrochlorin + S-Adenosyl-L-methionine <=> Cobalt-factor III + S-Adenosyl-L-homocysteine (R05808, EC 2.1.1.151). Catalysed by precorrin-2/cobalt-factor-2 C20-methyltransferase: Btus_0408.
5. Cobalt-factor III => Cobalt-precorrin 4. S-Adenosyl-L-methionine + Cobalt-factor III + Reduced acceptor <=> S-Adenosyl-L-homocysteine + Cobalt-precorrin 4 + Acceptor (R11580, EC 2.1.1.272). Catalysed by cobalt-factor III methyltransferase: Btus_0413.
6. Cobalt-precorrin 4 => Cobalt-precorrin 5A. Cobalt-precorrin 4 + S-Adenosyl-L-methionine <=> Cobalt-precorrin 5A + S-Adenosyl-L-homocysteine (R05810, EC 2.1.1.271). Catalysed by precorrin-4/cobalt-precorrin-4 C11-methyltransferase: Btus_0409.
7. Cobalt-precorrin 5A => Cobalt-precorrin 5B. Cobalt-precorrin 5A + H2O <=> Cobalt-precorrin 5B + Acetaldehyde (R07772, EC 3.7.1.12). Catalysed by cobalt-precorrin 5A hydrolase: Btus_0410.
8. Cobalt-precorrin 5B => Cobalt-precorrin 6. Cobalt-precorrin 5B + S-Adenosyl-L-methionine <=> Cobalt-precorrin 6 + S-Adenosyl-L-homocysteine (R07773, EC 2.1.1.195). Catalysed by cobalt-precorrin-5B (C1)-methyltransferase: Btus_0406.
9. Cobalt-precorrin 6 => Cobalt-dihydro-precorrin 6. Cobalt-precorrin 6 + NADH + H+ <=> Cobalt-dihydro-precorrin 6 + NAD+ (R05812, EC 1.3.1.106). Catalysed by precorrin-6A/cobalt-precorrin-6A reductase: Btus_0404.
10. Cobalt-dihydro-precorrin 6 => Cobalt-precorrin 7. Cobalt-dihydro-precorrin 6 + S-Adenosyl-L-methionine <=> Cobalt-precorrin 7 + S-Adenosyl-L-homocysteine + CO2 (R07774, EC 2.1.1.196). Catalysed by precorrin-6B C5,15-methyltransferase / cobalt-precorrin-6B C5,C15-methyltransferase: Btus_0407.
11. Cobalt-precorrin 7 => Cobalt-precorrin 8. Cobalt-precorrin 7 + S-Adenosyl-L-methionine <=> Cobalt-precorrin 8 + S-Adenosyl-L-homocysteine (R07775, EC 2.1.1.289). Catalysed by precorrin-6B C5,15-methyltransferase / cobalt-precorrin-6B C5,C15-methyltransferase: Btus_0407.
12. Cobalt-precorrin 8 <=> Cobyrinate (R05814, EC 5.4.99.60). Catalysed by precorrin-8X/cobalt-precorrin-8 methylmutase: Btus_0405.
13. Cobyrinate => Cob(II)yrinate a,c diamide. Cobyrinate + 2 L-Glutamine + 2 ATP + 2 H2O <=> Cob(II)yrinate a,c diamide + 2 L-Glutamate + 2 ADP + 2 Orthophosphate (R05815, EC 6.3.5.11). Catalysed by cobyrinic acid a,c-diamide synthase: Btus_0411.

[Reaction sequence 4 (genes listed for only part of it)]
1. Uroporphyrinogen III => Precorrin 2. Reaction R03194 (Btus_0653), as in step 6 of reaction sequence 1.
2. Precorrin 2 => Precorrin 3A. S-Adenosyl-L-methionine + Precorrin 2 <=> S-Adenosyl-L-homocysteine + Precorrin 3A + H+ (R03948, EC 2.1.1.130). Catalysed by precorrin-2/cobalt-factor-2 C20-methyltransferase: Btus_0408.
3. Precorrin 3A => Precorrin 3B. Reaction R05217. No gene is listed for this step.
4. Precorrin 3B => Precorrin 4. Reaction R05180. No gene is listed for this step.
5. Precorrin 4 => Precorrin 5. S-Adenosyl-L-methionine + Precorrin 4 <=> S-Adenosyl-L-homocysteine + Precorrin 5 (R05181, EC 2.1.1.133). Catalysed by precorrin-4/cobalt-precorrin-4 C11-methyltransferase: Btus_0409.
6. Precorrin 5 => Precorrin 6X. Reaction R05219. No gene is listed for this step.
7. Precorrin 6X => Precorrin 6Y. Precorrin 6Y + NADP+ <=> Precorrin 6X + NADPH + H+ (R05150, EC 1.3.1.54). Catalysed by precorrin-6A/cobalt-precorrin-6A reductase: Btus_0404.
8. Precorrin 6Y => Precorrin 8X. 2 S-Adenosyl-L-methionine + Precorrin 6Y <=> 2 S-Adenosyl-L-homocysteine + Precorrin 8X + CO2 (R05149, EC 2.1.1.132). Catalysed by precorrin-6B C5,15-methyltransferase / cobalt-precorrin-6B C5,C15-methyltransferase: Btus_0407.
9. Precorrin 8X <=> Hydrogenobyrinate (R05177, EC 5.4.99.61). Catalysed by precorrin-8X/cobalt-precorrin-8 methylmutase: Btus_0405.
10. Hydrogenobyrinate => Hydrogenobyrinate a,c diamide. Hydrogenobyrinate + 2 L-Glutamine + 2 ATP + 2 H2O <=> Hydrogenobyrinate a,c diamide + 2 Orthophosphate + 2 L-Glutamate + 2 ADP (R05224, EC 6.3.5.9). Catalysed by cobyrinic acid a,c-diamide synthase: Btus_0411.
11. Hydrogenobyrinate a,c diamide => Cob(II)yrinate a,c diamide. Reaction R05227. No gene is listed for this step.

[Reaction sequence 5 (genes listed for only part of it)]
1. Cob(II)yrinate a,c diamide => Adenosyl cobyrinate a,c diamide. 2 ATP + 2 Cob(II)yrinate a,c diamide + [Reduced NADPH---hemoprotein reductase] <=> 2 Triphosphate + 2 Adenosyl cobyrinate a,c diamide + [Oxidized NADPH---hemoprotein reductase] (R12184, EC 2.5.1.17). Catalysed by cob(I)alamin adenosyltransferase: Btus_2610, Btus_0506.
2. Adenosyl cobyrinate a,c diamide => Adenosyl cobyrinate hexaamide. Adenosyl cobyrinate a,c diamide + 4 L-Glutamine + 4 ATP + 4 H2O <=> Adenosyl cobyrinate hexaamide + 4 L-Glutamate + 4 Orthophosphate + 4 ADP (R05225, EC 6.3.5.10). Catalysed by adenosylcobyric acid synthase: Btus_0415.
3. Adenosyl cobyrinate hexaamide => Adenosyl cobinamide. ATP + Adenosyl cobyrinate hexaamide + (R)-1-Aminopropan-2-ol <=> ADP + Orthophosphate + Adenosyl cobinamide (R07302, EC 6.3.1.10). Catalysed by adenosylcobinamide-phosphate synthase: Btus_0417.
4. Adenosyl cobinamide => Adenosyl cobinamide phosphate. Reaction R05221 or R06558. No gene is listed for this step.
Alternative to steps 3-4: Adenosyl cobyrinate hexaamide => Adenosyl cobinamide phosphate. Adenosyl cobyrinate hexaamide + D-1-Aminopropan-2-ol O-phosphate + ATP <=> Adenosyl cobinamide phosphate + ADP + Orthophosphate (R06529, EC 6.3.1.10). Catalysed by adenosylcobinamide-phosphate synthase: Btus_0417.
5. Adenosyl cobinamide phosphate => Adenosine-GDP-cobinamide. Reaction R05222. No gene is listed for this step.
6. New starting compound: Dimethylbenzimidazole => N1-(5-Phospho-alpha-D-ribosyl)-5,6-dimethylbenzimidazole. Nicotinate D-ribonucleotide + Dimethylbenzimidazole <=> Nicotinate + N1-(5-Phospho-alpha-D-ribosyl)-5,6-dimethylbenzimidazole + H+ (R04148, EC 2.4.2.21). Catalysed by nicotinate-nucleotide--dimethylbenzimidazole phosphoribosyltransferase: Btus_0414.
7. N1-(5-Phospho-alpha-D-ribosyl)-5,6-dimethylbenzimidazole => alpha-Ribazole. Reaction R04594. No gene is listed for this step.
8. Adenosine-GDP-cobinamide + alpha-Ribazole => Cobamide coenzyme. Cobamide coenzyme + GMP <=> Adenosine-GDP-cobinamide + alpha-Ribazole (R05223, EC 2.7.8.26). Catalysed by adenosylcobinamide-GDP ribazoletransferase: Btus_0418.

[Further reactions]
Cob(I)yrinate a,c diamide => Adenosyl cobyrinate a,c diamide. Cob(I)yrinate a,c diamide + ATP <=> Adenosyl cobyrinate a,c diamide + Triphosphate (R05220, EC 2.5.1.17). Catalysed by cob(I)alamin adenosyltransferase: Btus_2610, Btus_0506.
Heme => Heme O. Heme + H2O + trans,trans-Farnesyl diphosphate <=> Heme O + Diphosphate (R07411, EC 2.5.1.141). Catalysed by heme o synthase: Btus_0331.
Heme O => Heme A. Heme O + H2O + 2 Acceptor <=> Heme A + 2 Reduced acceptor (R07412, EC 1.17.99.9). Catalysed by heme a synthase: Btus_0330.
Cob(I)alamin => Cobamide coenzyme. ATP + Cob(I)alamin <=> Triphosphate + Cobamide coenzyme (R01492, EC 2.5.1.17). Catalysed by cob(I)alamin adenosyltransferase: Btus_2610, Btus_0506.
L-Threonine O-3-phosphate => D-1-Aminopropan-2-ol O-phosphate. L-Threonine O-3-phosphate <=> D-1-Aminopropan-2-ol O-phosphate + CO2 (R06530, EC 4.1.1.81). Catalysed by threonine-phosphate decarboxylase: Btus_0419.
Cobinamide => Adenosyl cobinamide. ATP + Cobinamide <=> Triphosphate + Adenosyl cobinamide (R07268, EC 2.5.1.17). Catalysed by cob(I)alamin adenosyltransferase: Btus_2610, Btus_0506.

This pathway is Porphyrin metabolism - Kyrpidia tusciae.
KEGG pathway bts00860
Class: Metabolism > Metabolism of cofactors and vitamins

[Modules complete in this genome]
Siroheme biosynthesis, glutamyl-tRNA => siroheme (M00846)
Heme biosynthesis, archaea, siroheme => heme (M00847)
